# Folate biosynthesis - Aeromicrobium duanguangcaii
KEGG pathway adb00790
Organism: Aeromicrobium duanguangcaii (Prokaryotes > Bacteria > Actinomycetota > Aeromicrobium)
Projected from a reference pathway through KEGG orthologs, so not all of it need apply to this organism.
Only part of this genome's gene assignments is listed here.
Class: Metabolism > Metabolism of cofactors and vitamins

[Tetrahydrofolate biosynthesis, GTP => THF (module M00126, partly present)]
(1) GTP => Formamidopyrimidine nucleoside triphosphate. GTP + H2O <=> Formamidopyrimidine nucleoside triphosphate (R00428, EC 3.5.4.16). Catalysed by GTP cyclohydrolase IA: folE (NP095_13460).
(2) Formamidopyrimidine nucleoside triphosphate => 2,5-Diaminopyrimidine nucleoside triphosphate. Formamidopyrimidine nucleoside triphosphate + H2O <=> 2,5-Diaminopyrimidine nucleoside triphosphate + Formate (R05046, EC 3.5.4.16). Catalysed by GTP cyclohydrolase IA: folE.
(3) 2,5-Diaminopyrimidine nucleoside triphosphate <=> 2,5-Diamino-6-(5'-triphosphoryl-3',4'-trihydroxy-2'-oxopentyl)-amino-4-oxopyrimidine (R05048, EC 3.5.4.16). Catalysed by GTP cyclohydrolase IA: folE.
(4) 2,5-Diamino-6-(5'-triphosphoryl-3',4'-trihydroxy-2'-oxopentyl)-amino-4-oxopyrimidine => 7,8-Dihydroneopterin 3'-triphosphate. 7,8-Dihydroneopterin 3'-triphosphate + H2O <=> 2,5-Diamino-6-(5'-triphosphoryl-3',4'-trihydroxy-2'-oxopentyl)-amino-4-oxopyrimidine (R04639, EC 3.5.4.16). Catalysed by GTP cyclohydrolase IA: folE.
(5) 7,8-Dihydroneopterin 3'-triphosphate => Dihydroneopterin phosphate. Reaction R04638.
(6) Dihydroneopterin phosphate => 7,8-Dihydroneopterin. Reaction R04621.
- Alternative to steps 5-6: 7,8-Dihydroneopterin 3'-triphosphate => 7,8-Dihydroneopterin. 7,8-Dihydroneopterin 3'-triphosphate + 3 H2O <=> 7,8-Dihydroneopterin + 3 Orthophosphate (R04620, EC 3.1.3.1). Catalysed by alkaline phosphatase: phoA (NP095_12170).
(7) 7,8-Dihydroneopterin => 6-(Hydroxymethyl)-7,8-dihydropterin. 7,8-Dihydroneopterin <=> Glycolaldehyde + 6-(Hydroxymethyl)-7,8-dihydropterin (R03504, EC 4.1.2.25). Catalysed by 7,8-dihydroneopterin aldolase/epimerase/oxygenase: folB (NP095_13445).
(8) 6-(Hydroxymethyl)-7,8-dihydropterin => 6-Hydroxymethyl-7,8-dihydropterin diphosphate. ATP + 6-(Hydroxymethyl)-7,8-dihydropterin <=> AMP + 6-Hydroxymethyl-7,8-dihydropterin diphosphate (R03503, EC 2.7.6.3). Catalysed by 2-amino-4-hydroxy-6-hydroxymethyldihydropteridine diphosphokinase: folK (NP095_13440).
(9) From the product of step 7: 6-(Hydroxymethyl)-7,8-dihydropterin => Dihydropteroate. 6-(Hydroxymethyl)-7,8-dihydropterin + 4-Aminobenzoate <=> Dihydropteroate + H2O (R03066, EC 2.5.1.15). Catalysed by dihydropteroate synthase: folP (NP095_13455).
(10) From the product of step 8: 6-Hydroxymethyl-7,8-dihydropterin diphosphate => Dihydropteroate. 6-Hydroxymethyl-7,8-dihydropterin diphosphate + 4-Aminobenzoate <=> Diphosphate + Dihydropteroate (R03067, EC 2.5.1.15). Catalysed by dihydropteroate synthase: folP.
(11) Dihydropteroate => Dihydrofolate. Reaction R02237.
(12) Dihydrofolate <=> Tetrahydrofolate. Reaction R00936 or R00939.

[Further reactions]
- GTP => (8S)-3',8-Cyclo-7,8-dihydroguanosine 5'-triphosphate. GTP + S-Adenosyl-L-methionine + Reduced acceptor <=> (8S)-3',8-Cyclo-7,8-dihydroguanosine 5'-triphosphate + 5'-Deoxyadenosine + L-Methionine + Acceptor (R09394, EC 4.1.99.22). Catalysed by GTP 3',8-cyclase: moaA (NP095_03510).
- (8S)-3',8-Cyclo-7,8-dihydroguanosine 5'-triphosphate => Precursor Z. (8S)-3',8-Cyclo-7,8-dihydroguanosine 5'-triphosphate + H2O <=> Precursor Z + Diphosphate (R11372, EC 4.6.1.17). Catalysed by cyclic pyranopterin monophosphate synthase: moaC (NP095_09845).
- 7,8-Dihydroneopterin => 7,8-Dihydroxanthopterin. 7,8-Dihydroneopterin + Oxygen <=> 7,8-Dihydroxanthopterin + Formate + Glycolaldehyde (R11037, EC 1.13.11.81). Catalysed by 7,8-dihydroneopterin aldolase/epimerase/oxygenase: folB.
- 7,8-Dihydroneopterin <=> 7,8-Dihydromonapterin (R11073, EC 5.1.99.8). Catalysed by 7,8-dihydroneopterin aldolase/epimerase/oxygenase: folB.
- 4a-Hydroxytetrahydrobiopterin => Dihydrobiopterin. 4a-Hydroxytetrahydrobiopterin <=> Dihydrobiopterin + H2O (R04734, EC 4.2.1.96). Catalysed by 4a-hydroxytetrahydrobiopterin dehydratase: NP095_08170.
